Fatty acid biosynthesis - Burkholderia savannae
KEGG pathway bsav00061
Organism: Burkholderia savannae (Prokaryotes > Bacteria > Betaproteobacteria > Burkholderia)
Derived from the reference map by orthology, which does not show that the pathway is active here.
Class: Metabolism > Lipid metabolism

Fatty acid biosynthesis, elongation (module M00083, complete in this genome)
Step 1: Acetyl-[acyl-carrier protein] + Malonyl-[acyl-carrier protein] => Acetoacetyl-[acp]. Acetyl-[acyl-carrier protein] + Malonyl-[acyl-carrier protein] <=> Acetoacetyl-[acp] + CO2 + Acyl-carrier protein (R04355, EC 2.3.1.179). Catalysed by 3-oxoacyl-[acyl-carrier-protein] synthase II: WS86_06195.
Step 2: Acetoacetyl-[acp] <=> (3R)-3-Hydroxybutanoyl-[acyl-carrier protein]. (3R)-3-Hydroxybutanoyl-[acyl-carrier protein] + NADP+ <=> Acetoacetyl-[acp] + NADPH + H+ (R04533, EC 1.1.1.100). Catalysed by 3-oxoacyl-[acyl-carrier protein] reductase: WS86_12990, fabG (WS86_13920), WS86_23075, fabG (WS86_06185).
Step 3: (3R)-3-Hydroxybutanoyl-[acyl-carrier protein] <=> But-2-enoyl-[acyl-carrier protein]. (3R)-3-Hydroxybutanoyl-[acyl-carrier protein] <=> But-2-enoyl-[acyl-carrier protein] + H2O (R04428, EC 4.2.1.59). Catalysed by 3-hydroxyacyl-[acyl-carrier-protein] dehydratase: fabZ (WS86_07755).
Step 4: But-2-enoyl-[acyl-carrier protein] <=> Butyryl-[acp]. Butyryl-[acp] + NAD+ <=> But-2-enoyl-[acyl-carrier protein] + NADH + H+ (R04429, EC 1.3.1.9). Catalysed by enoyl-[acyl-carrier protein] reductase I: WS86_22330, WS86_07445; enoyl-[acyl-carrier protein] reductase / trans-2-enoyl-CoA reductase (NAD+): WS86_11075. Alternatively: Butyryl-[acp] + NADP+ <=> But-2-enoyl-[acyl-carrier protein] + NADPH + H+ (R04430, EC 1.3.1.10). Catalysed by enoyl-[acyl-carrier protein] reductase I: WS86_22330, WS86_07445.
Step 5: Butyryl-[acp] + Malonyl-[acyl-carrier protein] => 3-Oxohexanoyl-[acp]. Butyryl-[acp] + Malonyl-[acyl-carrier protein] <=> 3-Oxohexanoyl-[acp] + CO2 + Acyl-carrier protein (R04952, EC 2.3.1.179). Catalysed by 3-oxoacyl-[acyl-carrier-protein] synthase II: WS86_06195.
Step 6: 3-Oxohexanoyl-[acp] <=> (3R)-3-Hydroxyhexanoyl-[acyl-carrier protein]. (3R)-3-Hydroxyhexanoyl-[acyl-carrier protein] + NADP+ <=> 3-Oxohexanoyl-[acp] + NADPH + H+ (R04953, EC 1.1.1.100). Catalysed by 3-oxoacyl-[acyl-carrier protein] reductase: WS86_12990, fabG, WS86_23075.
Step 7: (3R)-3-Hydroxyhexanoyl-[acyl-carrier protein] <=> trans-Hex-2-enoyl-[acp]. (3R)-3-Hydroxyhexanoyl-[acyl-carrier protein] <=> trans-Hex-2-enoyl-[acp] + H2O (R04954, EC 4.2.1.59). Catalysed by 3-hydroxyacyl-[acyl-carrier-protein] dehydratase: fabZ.
Step 8: trans-Hex-2-enoyl-[acp] <=> Hexanoyl-[acp]. Hexanoyl-[acp] + NAD+ <=> trans-Hex-2-enoyl-[acp] + NADH + H+ (R04955, EC 1.3.1.9). Catalysed by enoyl-[acyl-carrier protein] reductase I: WS86_22330, WS86_07445; enoyl-[acyl-carrier protein] reductase / trans-2-enoyl-CoA reductase (NAD+): WS86_11075. Alternatively: Hexanoyl-[acp] + NADP+ <=> trans-Hex-2-enoyl-[acp] + NADPH + H+ (R04956, EC 1.3.1.10). Catalysed by enoyl-[acyl-carrier protein] reductase I: WS86_22330, WS86_07445.
Step 9: Hexanoyl-[acp] + Malonyl-[acyl-carrier protein] => 3-Oxooctanoyl-[acp]. Hexanoyl-[acp] + Malonyl-[acyl-carrier protein] <=> 3-Oxooctanoyl-[acp] + CO2 + Acyl-carrier protein (R04957, EC 2.3.1.179). Catalysed by 3-oxoacyl-[acyl-carrier-protein] synthase II: WS86_06195.
Step 10: 3-Oxooctanoyl-[acp] <=> (3R)-3-Hydroxyoctanoyl-[acyl-carrier protein]. (3R)-3-Hydroxyoctanoyl-[acyl-carrier protein] + NADP+ <=> 3-Oxooctanoyl-[acp] + NADPH + H+ (R04536, EC 1.1.1.100). Catalysed by 3-oxoacyl-[acyl-carrier protein] reductase: WS86_12990, fabG, WS86_23075.
Step 11: (3R)-3-Hydroxyoctanoyl-[acyl-carrier protein] <=> trans-Oct-2-enoyl-[acp]. (3R)-3-Hydroxyoctanoyl-[acyl-carrier protein] <=> trans-Oct-2-enoyl-[acp] + H2O (R04537, EC 4.2.1.59). Catalysed by 3-hydroxyacyl-[acyl-carrier-protein] dehydratase: fabZ.
Step 12: trans-Oct-2-enoyl-[acp] <=> Octanoyl-[acp]. Octanoyl-[acp] + NAD+ <=> trans-Oct-2-enoyl-[acp] + NADH + H+ (R04958, EC 1.3.1.9). Catalysed by enoyl-[acyl-carrier protein] reductase I: WS86_22330, WS86_07445; enoyl-[acyl-carrier protein] reductase / trans-2-enoyl-CoA reductase (NAD+): WS86_11075. Alternatively: Octanoyl-[acp] + NADP+ <=> trans-Oct-2-enoyl-[acp] + NADPH + H+ (R04959, EC 1.3.1.10). Catalysed by enoyl-[acyl-carrier protein] reductase I: WS86_22330, WS86_07445.
Step 13: Octanoyl-[acp] + Malonyl-[acyl-carrier protein] => 3-Oxodecanoyl-[acp]. Octanoyl-[acp] + Malonyl-[acyl-carrier protein] <=> 3-Oxodecanoyl-[acp] + CO2 + Acyl-carrier protein (R04960, EC 2.3.1.179). Catalysed by 3-oxoacyl-[acyl-carrier-protein] synthase II: WS86_06195.
Step 14: 3-Oxodecanoyl-[acp] <=> (3R)-3-Hydroxydecanoyl-[acyl-carrier protein]. (3R)-3-Hydroxydecanoyl-[acyl-carrier protein] + NADP+ <=> 3-Oxodecanoyl-[acp] + NADPH (R04534, EC 1.1.1.100). Catalysed by 3-oxoacyl-[acyl-carrier protein] reductase: WS86_12990, fabG, WS86_23075.
Step 15: (3R)-3-Hydroxydecanoyl-[acyl-carrier protein] <=> trans-Dec-2-enoyl-[acp]. (3R)-3-Hydroxydecanoyl-[acyl-carrier protein] <=> trans-Dec-2-enoyl-[acp] + H2O (R04535, EC 4.2.1.59). Catalysed by 3-hydroxyacyl-[acyl-carrier-protein] dehydratase: fabZ.
Step 16: trans-Dec-2-enoyl-[acp] <=> Decanoyl-[acp]. Decanoyl-[acp] + NAD+ <=> trans-Dec-2-enoyl-[acp] + NADH + H+ (R04961, EC 1.3.1.9). Catalysed by enoyl-[acyl-carrier protein] reductase I: WS86_22330, WS86_07445; enoyl-[acyl-carrier protein] reductase / trans-2-enoyl-CoA reductase (NAD+): WS86_11075. Alternatively: Decanoyl-[acp] + NADP+ <=> trans-Dec-2-enoyl-[acp] + NADPH + H+ (R04962, EC 1.3.1.10). Catalysed by enoyl-[acyl-carrier protein] reductase I: WS86_22330, WS86_07445.
Step 17: Decanoyl-[acp] + Malonyl-[acyl-carrier protein] => 3-Oxododecanoyl-[acp]. Decanoyl-[acp] + Malonyl-[acyl-carrier protein] <=> 3-Oxododecanoyl-[acp] + CO2 + Acyl-carrier protein (R04963, EC 2.3.1.179). Catalysed by 3-oxoacyl-[acyl-carrier-protein] synthase II: WS86_06195.
Step 18: 3-Oxododecanoyl-[acp] <=> (3R)-3-Hydroxydodecanoyl-[acyl-carrier protein]. (3R)-3-Hydroxydodecanoyl-[acyl-carrier protein] + NADP+ <=> 3-Oxododecanoyl-[acp] + NADPH + H+ (R04964, EC 1.1.1.100). Catalysed by 3-oxoacyl-[acyl-carrier protein] reductase: WS86_12990, fabG, WS86_23075.
Step 19: (3R)-3-Hydroxydodecanoyl-[acyl-carrier protein] <=> trans-Dodec-2-enoyl-[acp]. (3R)-3-Hydroxydodecanoyl-[acyl-carrier protein] <=> trans-Dodec-2-enoyl-[acp] + H2O (R04965, EC 4.2.1.59). Catalysed by 3-hydroxyacyl-[acyl-carrier-protein] dehydratase: fabZ.
Step 20: trans-Dodec-2-enoyl-[acp] <=> Dodecanoyl-[acyl-carrier protein]. Dodecanoyl-[acyl-carrier protein] + NAD+ <=> trans-Dodec-2-enoyl-[acp] + NADH + H+ (R04724, EC 1.3.1.9). Catalysed by enoyl-[acyl-carrier protein] reductase I: WS86_22330, WS86_07445; enoyl-[acyl-carrier protein] reductase / trans-2-enoyl-CoA reductase (NAD+): WS86_11075. Alternatively: Dodecanoyl-[acyl-carrier protein] + NADP+ <=> trans-Dodec-2-enoyl-[acp] + NADPH + H+ (R04725, EC 1.3.1.10). Catalysed by enoyl-[acyl-carrier protein] reductase I: WS86_22330, WS86_07445.
Step 21: Dodecanoyl-[acyl-carrier protein] + Malonyl-[acyl-carrier protein] => 3-Oxotetradecanoyl-[acp]. Dodecanoyl-[acyl-carrier protein] + Malonyl-[acyl-carrier protein] <=> 3-Oxotetradecanoyl-[acp] + CO2 + Acyl-carrier protein (R04726, EC 2.3.1.179). Catalysed by 3-oxoacyl-[acyl-carrier-protein] synthase II: WS86_06195.
Step 22: 3-Oxotetradecanoyl-[acp] <=> (3R)-3-Hydroxytetradecanoyl-[acyl-carrier protein]. (3R)-3-Hydroxytetradecanoyl-[acyl-carrier protein] + NADP+ <=> 3-Oxotetradecanoyl-[acp] + NADPH + H+ (R04566, EC 1.1.1.100). Catalysed by 3-oxoacyl-[acyl-carrier protein] reductase: WS86_12990, fabG, WS86_23075.
Step 23: (3R)-3-Hydroxytetradecanoyl-[acyl-carrier protein] <=> trans-Tetradec-2-enoyl-[acp]. (3R)-3-Hydroxytetradecanoyl-[acyl-carrier protein] <=> trans-Tetradec-2-enoyl-[acp] + H2O (R04568, EC 4.2.1.59). Catalysed by 3-hydroxyacyl-[acyl-carrier-protein] dehydratase: fabZ.
Step 24: trans-Tetradec-2-enoyl-[acp] <=> Tetradecanoyl-[acp]. Tetradecanoyl-[acp] + NAD+ <=> trans-Tetradec-2-enoyl-[acp] + NADH + H+ (R04966, EC 1.3.1.9). Catalysed by enoyl-[acyl-carrier protein] reductase I: WS86_22330, WS86_07445; enoyl-[acyl-carrier protein] reductase / trans-2-enoyl-CoA reductase (NAD+): WS86_11075. Alternatively: Tetradecanoyl-[acp] + NADP+ <=> trans-Tetradec-2-enoyl-[acp] + NADPH + H+ (R04967, EC 1.3.1.10). Catalysed by enoyl-[acyl-carrier protein] reductase I: WS86_22330, WS86_07445.
Step 25: Tetradecanoyl-[acp] + Malonyl-[acyl-carrier protein] => 3-Oxohexadecanoyl-[acp]. Tetradecanoyl-[acp] + Malonyl-[acyl-carrier protein] <=> 3-Oxohexadecanoyl-[acp] + CO2 + Acyl-carrier protein (R04968, EC 2.3.1.179). Catalysed by 3-oxoacyl-[acyl-carrier-protein] synthase II: WS86_06195.
Step 26: 3-Oxohexadecanoyl-[acp] <=> (3R)-3-Hydroxypalmitoyl-[acyl-carrier protein]. (3R)-3-Hydroxypalmitoyl-[acyl-carrier protein] + NADP+ <=> 3-Oxohexadecanoyl-[acp] + NADPH + H+ (R04543, EC 1.1.1.100). Catalysed by 3-oxoacyl-[acyl-carrier protein] reductase: WS86_12990, fabG, WS86_23075.
Step 27: (3R)-3-Hydroxypalmitoyl-[acyl-carrier protein] <=> trans-Hexadec-2-enoyl-[acp]. (3R)-3-Hydroxypalmitoyl-[acyl-carrier protein] <=> trans-Hexadec-2-enoyl-[acp] + H2O (R04544, EC 4.2.1.59). Catalysed by 3-hydroxyacyl-[acyl-carrier-protein] dehydratase: fabZ.
Step 28: trans-Hexadec-2-enoyl-[acp] <=> Hexadecanoyl-[acp]. Hexadecanoyl-[acp] + NAD+ <=> trans-Hexadec-2-enoyl-[acp] + NADH + H+ (R04969, EC 1.3.1.9). Catalysed by enoyl-[acyl-carrier protein] reductase I: WS86_22330, WS86_07445; enoyl-[acyl-carrier protein] reductase / trans-2-enoyl-CoA reductase (NAD+): WS86_11075. Alternatively: Hexadecanoyl-[acp] + NADP+ <=> trans-Hexadec-2-enoyl-[acp] + NADPH + H+ (R04970, EC 1.3.1.10). Catalysed by enoyl-[acyl-carrier protein] reductase I: WS86_22330, WS86_07445.

Fatty acid biosynthesis, initiation (module M00082, complete in this genome)
Step 1: Acetyl-CoA <=> Malonyl-CoA. ATP + Acetyl-CoA + HCO3- <=> ADP + Orthophosphate + Malonyl-CoA (R00742, EC 6.4.1.2). Catalysed by acetyl-CoA carboxylase, biotin carboxylase subunit: WS86_15320, WS86_03310; acetyl-CoA carboxylase carboxyl transferase subunit alpha: WS86_07365; acetyl-CoA carboxylase carboxyl transferase subunit beta: WS86_27380; acetyl-CoA carboxylase biotin carboxyl carrier protein: WS86_03315.
Step 2: Malonyl-CoA => Malonyl-[acyl-carrier protein]. Malonyl-CoA + Acyl-carrier protein <=> CoA + Malonyl-[acyl-carrier protein] (R01626, EC 2.3.1.39). Catalysed by [acyl-carrier-protein] S-malonyltransferase: WS86_12015, WS86_06180.
Step 3: From the substrate of step 1: Acetyl-CoA => Acetyl-[acyl-carrier protein]. Reaction R01624. No gene is listed for this step.
Step 4: Acetyl-[acyl-carrier protein] + Malonyl-[acyl-carrier protein] => Acetoacetyl-[acp]. Reaction R04355 (WS86_06195), as in step 1 of module M00083.
* Alternative to steps 3-4: Acetyl-CoA + Malonyl-[acyl-carrier protein] => Acetoacetyl-[acp]. Acetyl-CoA + Malonyl-[acyl-carrier protein] <=> Acetoacetyl-[acp] + CoA + CO2 (R10707, EC 2.3.1.180). Catalysed by 3-oxoacyl-[acyl-carrier-protein] synthase III: WS86_21095, WS86_06175.

Further reactions
* Hexadecanoic acid => Palmitoyl-CoA. ATP + Hexadecanoic acid + CoA <=> AMP + Palmitoyl-CoA + Diphosphate (R01280, EC 6.2.1.3). Catalysed by long-chain-fatty-acid---CoA ligase: WS86_21720, WS86_30470, WS86_03035, WS86_10415, WS86_14645, WS86_29400.
* Acyl-[acyl-carrier protein] + Malonyl-[acyl-carrier protein] => 3-Oxoacyl-[acyl-carrier protein]. Acyl-[acyl-carrier protein] + Malonyl-[acyl-carrier protein] <=> 3-Oxoacyl-[acyl-carrier protein] + CO2 + Acyl-carrier protein (R02768, EC 2.3.1.179). Catalysed by 3-oxoacyl-[acyl-carrier-protein] synthase II: WS86_06195.
* 3-Oxoacyl-[acyl-carrier protein] <=> (3R)-3-Hydroxyacyl-[acyl-carrier protein]. (3R)-3-Hydroxyacyl-[acyl-carrier protein] + NADP+ <=> 3-Oxoacyl-[acyl-carrier protein] + NADPH + H+ (R02767, EC 1.1.1.100). Catalysed by 3-oxoacyl-[acyl-carrier protein] reductase: WS86_12990, fabG, WS86_23075.
* (3R)-3-Hydroxyacyl-[acyl-carrier protein] <=> trans-2,3-Dehydroacyl-[acyl-carrier protein]. (3R)-3-Hydroxyacyl-[acyl-carrier protein] <=> trans-2,3-Dehydroacyl-[acyl-carrier protein] + H2O (R10208, EC 4.2.1.59). Catalysed by 3-hydroxyacyl-[acyl-carrier-protein] dehydratase: fabZ.
* trans-2,3-Dehydroacyl-[acyl-carrier protein] <=> Acyl-[acyl-carrier protein]. Acyl-[acyl-carrier protein] + NAD+ <=> trans-2,3-Dehydroacyl-[acyl-carrier protein] + NADH + H+ (R01403, EC 1.3.1.9). Catalysed by enoyl-[acyl-carrier protein] reductase I: WS86_22330, WS86_07445; enoyl-[acyl-carrier protein] reductase / trans-2-enoyl-CoA reductase (NAD+): WS86_11075.
* trans-2,3-Dehydroacyl-[acyl-carrier protein] <=> Acyl-[acyl-carrier protein]. Acyl-[acyl-carrier protein] + NADP+ <=> trans-2,3-Dehydroacyl-[acyl-carrier protein] + NADPH + H+ (R01404, EC 1.3.1.10). Catalysed by enoyl-[acyl-carrier protein] reductase I: WS86_22330, WS86_07445.
* Hexadecanoyl-[acp] + Malonyl-[acyl-carrier protein] => 3-Oxostearoyl-[acp]. Hexadecanoyl-[acp] + Malonyl-[acyl-carrier protein] <=> 3-Oxostearoyl-[acp] + Acyl-carrier protein + CO2 (R07762, EC 2.3.1.179). Catalysed by 3-oxoacyl-[acyl-carrier-protein] synthase II: WS86_06195.
* 3-Oxostearoyl-[acp] <=> (3R)-3-Hydroxyoctadecanoyl-[acyl-carrier protein]. 3-Oxostearoyl-[acp] + NADPH + H+ <=> (3R)-3-Hydroxyoctadecanoyl-[acyl-carrier protein] + NADP+ (R07763, EC 1.1.1.100). Catalysed by 3-oxoacyl-[acyl-carrier protein] reductase: WS86_12990, fabG, WS86_23075.
* (3R)-3-Hydroxyoctadecanoyl-[acyl-carrier protein] <=> (2E)-Octadecenoyl-[acp]. (3R)-3-Hydroxyoctadecanoyl-[acyl-carrier protein] <=> (2E)-Octadecenoyl-[acp] + H2O (R07764, EC 2.3.1.-, 4.2.1.-). Catalysed by 3-hydroxyacyl-[acyl-carrier-protein] dehydratase: fabZ.
* (2E)-Octadecenoyl-[acp] <=> Octadecanoyl-[acyl-carrier protein]. (2E)-Octadecenoyl-[acp] + NADH + H+ <=> Octadecanoyl-[acyl-carrier protein] + NAD+ (R07765, EC 1.3.1.9). Catalysed by enoyl-[acyl-carrier protein] reductase I: WS86_22330, WS86_07445.
* Long-chain fatty acid => Long-chain acyl-CoA. ATP + Long-chain fatty acid + CoA <=> AMP + Diphosphate + Long-chain acyl-CoA (R00390, EC 6.2.1.3). Catalysed by long-chain-fatty-acid---CoA ligase: WS86_21720, WS86_30470, WS86_03035, WS86_10415, WS86_14645, WS86_29400.

Other genes on the map
* WS86_06190: acyl carrier protein [K02078]

Modules complete in this genome
* beta-Oxidation, acyl-CoA synthesis (M00086)
* Fatty acid biosynthesis, initiation (M00082)
* Fatty acid biosynthesis, elongation (M00083)
